Selenocysteinyl-tRNA(Sec) biosynthesis in Caproiciproducens galactitolivorans

Class: Aminoacyl-tRNA biosynthesis. Proteins placed by automatic annotation (unreviewed entries).

Sub-pathway: L-seryl-tRNA(Sec) from L-serine and tRNA(Sec)
Step 1 of 1: serine--tRNA ligase (EC 6.1.1.11). Genes: serS (CAGA_09510, A0A4Z0YAC1)
  tRNA(Ser) + L-serine + ATP = L-seryl-tRNA(Ser) + AMP + diphosphate + H(+) [RHEA:12292]
  tRNA(Sec) + L-serine + ATP = L-seryl-tRNA(Sec) + AMP + diphosphate + H(+) [RHEA:42580]
